Pyrimidine degradation in Ruminiclostridium cellulolyticum H10

Genome GCF_000022065.1 (Clostridia); 6 of 7 orthologous groups present.

- PncA, Ureidoacrylate amidohydrolase (COG1335; EC 3.5.1.110): CCEL_RS05415 (WP_015924594.1, 189 aa)
- RidA, Enamine deaminase RidA (COG0251; EC 3.5.99.10): CCEL_RS13115 (WP_015926008.1, 126 aa)
- NfnB, Malonic semialdehyde reductase (COG0778; EC 1.1.1.298): CCEL_RS03530 (WP_015924241.1, 254 aa), CCEL_RS05300 (WP_015924571.1, 192 aa), CCEL_RS17205 (WP_015926767.1, 213 aa)
- YdfG, 3-hydroxy acid dehydrogenase (COG4221; 1.1.1.298;EC 1.1.1.381): CCEL_RS11995 (WP_015925799.1, 1613 aa)
- RutF, NADH-flavin reductase (COG1853; EC 1.5.1.42): CCEL_RS05210 (WP_015924555.1, 168 aa), CCEL_RS11250 (WP_015925660.1, 195 aa)
- UraA, Xanthine/uracil permease (COG2233): CCEL_RS02440 (WP_012634929.1, 458 aa)
Not found in this genome: SsuD (COG2141)
